L-isoleucine biosynthesis in Thiohalospira halophila DSM 15071

Class: Amino-acid biosynthesis. Proteins placed by automatic annotation (unreviewed entries).

Sub-pathway: 2-oxobutanoate from L-threonine
Step 1 of 1: threonine ammonia-lyase (EC 4.3.1.19). Genes: ilvA (SAMN05660831_01645, A0A1I1SBR2)
  L-threonine = 2-oxobutanoate + NH4(+) [RHEA:22108]

Sub-pathway: L-isoleucine from 2-oxobutanoate
Step 1 of 4: acetolactate synthase (EC 2.2.1.6). Genes: SAMN05660831_01084 (A0A1I1QB79), SAMN05660831_01083 (A0A1I1QIV9)
  2 pyruvate + H(+) = (2S)-2-acetolactate + CO2 [RHEA:25249]
Step 2 of 4: ketol-acid reductoisomerase (NADP(+)) (EC 1.1.1.86); ketol-acid reductoisomerase [NAD(P)(+)] (EC 1.1.1.383). Genes: ilvC (SAMN05660831_01085, A0A1I1QIZ6)
  (2R)-2,3-dihydroxy-3-methylbutanoate + NADP(+) = (2S)-2-acetolactate + NADPH + H(+) [RHEA:22068]
  (2R,3R)-2,3-dihydroxy-3-methylpentanoate + NADP(+) = (S)-2-ethyl-2-hydroxy-3-oxobutanoate + NADPH + H(+) [RHEA:13493]
Step 3 of 4: dihydroxy-acid dehydratase (EC 4.2.1.9). Genes: ilvD (SAMN05660831_00577, A0A1I1P3H9), ilvD (SAMN05660831_01744, A0A1I1ST30)
  (2R)-2,3-dihydroxy-3-methylbutanoate = 3-methyl-2-oxobutanoate + H2O [RHEA:24809]
  (2R,3R)-2,3-dihydroxy-3-methylpentanoate = (S)-3-methyl-2-oxopentanoate + H2O [RHEA:27694]
Step 4 of 4: branched-chain-amino-acid transaminase (EC 2.6.1.42). Genes: ilvE (SAMN05660831_02395, A0A1I1VN47)
  L-valine + 2-oxoglutarate = 3-methyl-2-oxobutanoate + L-glutamate [RHEA:24813]
  L-isoleucine + 2-oxoglutarate = (S)-3-methyl-2-oxopentanoate + L-glutamate [RHEA:24801]
  L-leucine + 2-oxoglutarate = 4-methyl-2-oxopentanoate + L-glutamate [RHEA:18321]
